Regulon: Aqcoe1G146000 targets
Species: Aquilegia coerulea
Database: PlantRegMap
Method: promoter scan with the factor's binding motif, no further support

Genes with the motif in their promoter (207):
Aqcoe0041s0003, Aqcoe0041s0004, Aqcoe0046s0002, Aqcoe1G015700, Aqcoe1G025500, Aqcoe1G039000, Aqcoe1G050100, Aqcoe1G074500, Aqcoe1G076700, Aqcoe1G113900, Aqcoe1G127100, Aqcoe1G132100, Aqcoe1G141800, Aqcoe1G144600, Aqcoe1G163200, Aqcoe1G163300, Aqcoe1G174200, Aqcoe1G194100, Aqcoe1G212400, Aqcoe1G247600, Aqcoe1G272600, Aqcoe1G277700, Aqcoe1G286800, Aqcoe1G286900, Aqcoe1G288100,
Aqcoe1G290500, Aqcoe1G311100, Aqcoe1G311900, Aqcoe1G318700, Aqcoe1G323600, Aqcoe1G331300, Aqcoe1G345100, Aqcoe1G361700, Aqcoe1G368900, Aqcoe1G386100, Aqcoe1G392900, Aqcoe1G393100, Aqcoe1G404400, Aqcoe1G409200, Aqcoe1G409500, Aqcoe1G450300, Aqcoe1G461900, Aqcoe1G497900, Aqcoe1G501300, Aqcoe2G024700, Aqcoe2G060100, Aqcoe2G067200, Aqcoe2G080600, Aqcoe2G096000, Aqcoe2G098900,
Aqcoe2G105900, Aqcoe2G149800, Aqcoe2G167100, Aqcoe2G169100, Aqcoe2G172100, Aqcoe2G183800, Aqcoe2G189500, Aqcoe2G189600, Aqcoe2G199900, Aqcoe2G201300, Aqcoe2G217400, Aqcoe2G223600, Aqcoe2G245100, Aqcoe2G249600, Aqcoe2G256700, Aqcoe2G257200, Aqcoe2G263600, Aqcoe2G282400, Aqcoe2G351900, Aqcoe2G358700, Aqcoe2G369400, Aqcoe2G372400, Aqcoe2G373500, Aqcoe2G375700, Aqcoe2G381400,
Aqcoe2G425200, Aqcoe3G001700, Aqcoe3G017900, Aqcoe3G020600, Aqcoe3G083500, Aqcoe3G087100, Aqcoe3G087200, Aqcoe3G090000, Aqcoe3G108400, Aqcoe3G115900, Aqcoe3G143200, Aqcoe3G144900, Aqcoe3G158700, Aqcoe3G175400, Aqcoe3G209900, Aqcoe3G212500, Aqcoe3G218200, Aqcoe3G229400, Aqcoe3G240600, Aqcoe3G247600, Aqcoe3G267900, Aqcoe3G272100, Aqcoe3G288400, Aqcoe3G306900, Aqcoe3G323300,
Aqcoe3G326700, Aqcoe3G326800, Aqcoe3G354700, Aqcoe3G369200, Aqcoe3G375800, Aqcoe3G391500, Aqcoe3G394100, Aqcoe3G408300, Aqcoe3G429900, Aqcoe3G430000, Aqcoe4G008000, Aqcoe4G008700, Aqcoe4G010300, Aqcoe4G013600, Aqcoe4G014800, Aqcoe4G024900, Aqcoe4G069500, Aqcoe4G089300, Aqcoe4G095100, Aqcoe4G105800, Aqcoe4G134100, Aqcoe4G158400, Aqcoe4G165700, Aqcoe4G173000, Aqcoe4G187700,
Aqcoe4G195600, Aqcoe4G196700, Aqcoe4G207900, Aqcoe4G213300, Aqcoe4G223500, Aqcoe4G236800, Aqcoe4G251700, Aqcoe4G265500, Aqcoe4G295200, Aqcoe4G313500, Aqcoe5G022300, Aqcoe5G022600, Aqcoe5G042100, Aqcoe5G046600, Aqcoe5G086300, Aqcoe5G096700, Aqcoe5G099200, Aqcoe5G120700, Aqcoe5G126400, Aqcoe5G152400, Aqcoe5G190500, Aqcoe5G202100, Aqcoe5G307500, Aqcoe5G309600, Aqcoe5G327400,
Aqcoe5G347600, Aqcoe5G405200, Aqcoe5G415100, Aqcoe5G418200, Aqcoe5G428700, Aqcoe5G442300, Aqcoe5G456800, Aqcoe5G475000, Aqcoe6G009100, Aqcoe6G016500, Aqcoe6G063500, Aqcoe6G064700, Aqcoe6G075300, Aqcoe6G085300, Aqcoe6G087000, Aqcoe6G088800, Aqcoe6G124600, Aqcoe6G185400, Aqcoe6G231100, Aqcoe6G232400, Aqcoe6G233300, Aqcoe6G241000, Aqcoe6G252700, Aqcoe6G263200, Aqcoe6G264100,
Aqcoe6G265300, Aqcoe6G288700, Aqcoe6G315300, Aqcoe7G011200, Aqcoe7G022200, Aqcoe7G022300, Aqcoe7G068600, Aqcoe7G068700, Aqcoe7G072700, Aqcoe7G075600, Aqcoe7G107500, Aqcoe7G117400, Aqcoe7G185100, Aqcoe7G211000, Aqcoe7G213300, Aqcoe7G245100, Aqcoe7G245200, Aqcoe7G271100, Aqcoe7G287900, Aqcoe7G288000, Aqcoe7G288600, Aqcoe7G294900, Aqcoe7G297800, Aqcoe7G302200, Aqcoe7G377100,
Aqcoe7G390500, Aqcoe7G391700, Aqcoe7G393000, Aqcoe7G400200, Aqcoe7G400300, Aqcoe7G422200, Aqcoe7G437200
